MapMan bin: RNA processing > RNA modification > tRNA methylation > tRNA guanosine-methyltransferase (TRM3)
Species: Eragrostis curvula
Database: MapMan bin assignment (PLAZA 5.0)
Identifier: 16.5.7.8
Parent bin: RNA processing > RNA modification > tRNA methylation

Genes assigned to this bin (1):
- EJB05_08359
